Organism: Chromohalobacter beijerinckii. Proteins placed by automatic annotation (unreviewed entries).

Member: dTDP-4-dehydrorhamnose reductase (EC 1.1.1.133). Genes: BTW10_10625 (A0A1Q8TC44)
  dTDP-beta-L-rhamnose + NADP(+) = dTDP-4-dehydro-beta-L-rhamnose + NADPH + H(+) [RHEA:21796]

Pathway: dTDP-L-rhamnose biosynthesis (carbohydrate biosynthesis) in Chromohalobacter beijerinckii.
